Tricarboxylic acid cycle in Massiliimalia timonensis

Class: Carbohydrate metabolism. Proteins placed by automatic annotation (unreviewed entries).

Sub-pathway: isocitrate from oxaloacetate
Step 1 of 2: citrate synthase (unknown stereospecificity) (EC 2.3.3.16); citrate (Si)-synthase (EC 2.3.3.1). Genes: H8702_06875 (A0A8J6PET7)
  oxaloacetate + acetyl-CoA + H2O = citrate + CoA + H(+) [RHEA:16845]

Not placed at a step:
Other members. Genes: H8702_00950 (A0A8J6TYD5), H8702_01950 (A0A8J6TYI3)
